One subsystem of Path2Models BMID000000142164, a genome-scale metabolic model of Sphingomonas sp. MM-1: 22 reactions and 36 genes.
The model assigns no subsystems; reactions are grouped by the KEGG pathway of their KEGG reaction, so a group may be only a fragment of its pathway. Arrows are two-way because the pipeline did not curate directions.

1. isocitrate hydro-lyase (cis-aconitate-forming), EC 4.2.1.3
   H2O + cis-aconitate(3-) <=> isocitrate(3-)  (intracellular)
   Genes: G432_10690

2. isocitrate glyoxylate-lyase (succinate-forming), EC 4.1.3.1
   isocitrate(3-) <=> succinate(2-) + glyoxylate  (intracellular)
   Genes: G432_02145

3. acetyl-CoA:glyoxylate C-acetyltransferase (thioester-hydrolysing, carboxymethyl-forming), EC 2.3.3.9, 4.1.3.2
   H2O + acetyl-CoA(4-) + glyoxylate <=> H(+) + CoA + (S)-malate  (intracellular)
   Genes: G432_01855

4. (S)-malate:NAD+ oxidoreductase, EC 1.1.1.299, 1.1.1.37, 1.1.1.38
   H(+) + NADH(2-) + oxaloacetate <=> NAD(+) + (S)-malate  (intracellular)
   Genes: G432_03965

5. glycine synthase, EC 1.4.4.2, 1.8.1.4, 2.1.2.10
   glycine + (6S)-5,6,7,8-tetrahydrofolate + NAD(+) <=> NADH(2-) + CO(2) + NH4(+) + (6R)-5,10-methylenetetrahydrofolate  (intracellular)
   Genes: G432_01360 or G432_01365

6. 5,10-Methylenetetrahydrofolate:glycine hydroxymethyltransferase, EC 2.1.2.1
   (6R)-5,10-methylenetetrahydrofolate + H2O + glycine <=> L-serine + (6S)-5,6,7,8-tetrahydrofolate  (intracellular)
   Genes: G432_04090 or G432_01365

7. L-Serine:glyoxylate aminotransferase, EC 2.6.1.45
   L-serine + glyoxylate <=> glycine + 3-hydroxypyruvate  (intracellular)
   Genes: G432_04090

8. hydroxypyruvate aldose-ketose-isomerase, EC 5.3.1.22
   3-hydroxypyruvate <=> 2-hydroxy-3-oxopropanoate  (intracellular)
   Genes: G432_05355

9. 10-Formyltetrahydrofolate amidohydrolase, EC 3.5.1.10
   H2O + 10-formyltetrahydrofolate(2-) <=> H(+) + formate + (6S)-5,6,7,8-tetrahydrofolate  (intracellular)
   Genes: G432_06335

10. L-Glutamate:ammonia ligase (ADP-forming), EC 6.3.1.2
   H(+) + L-glutamine zwitterion + ADP + phosphate <=> NH4(+) + ATP + L-glutamate  (intracellular)
   Genes: G432_02715 or G432_10315 or G432_10345

11. 4-hydroxy-2-oxoglutarate glyoxylate-lyase (pyruvate-forming), EC 4.1.1.3, 4.1.2.14, 4.1.3.16
   pyruvate + glyoxylate <=> 4-hydroxy-2-oxoglutarate(2-)  (intracellular)
   Genes: G432_09405

12. citrate hydro-lyase (cis-aconitate-forming), EC 4.2.1.3, 4.2.1.4
   H2O + cis-aconitate(3-) <=> citrate  (intracellular)
   Genes: G432_10690

13. acetyl-CoA:oxaloacetate C-acetyltransferase (thioester-hydrolysing), EC 2.3.3.1, 2.3.3.3, 4.1.3.7
   H2O + acetyl-CoA(4-) + oxaloacetate <=> H(+) + CoA + citrate  (intracellular)
   Genes: G432_02790 or G432_00485 or G432_06315 or G432_13285

14. Acetyl-CoA:acetyl-CoA C-acetyltransferase, EC 2.3.1.16, 2.3.1.9
   CoA + acetoacetyl-CoA(4-) <=> 2 acetyl-CoA(4-)  (intracellular)
   Genes: G432_04820 or G432_04855 or G432_07385 or G432_11360 or G432_14485 or G432_16160 or G432_19925 or G432_20865

15. (R)-Methylmalonyl-CoA CoA-carbonylmutase, EC 5.4.99.2
   succinyl-CoA(5-) <=> (R)-methylmalonyl-CoA(5-)  (intracellular)
   Genes: G432_10975

16. Methylmalonyl-CoA epimerase, EC 5.1.99.1
   (R)-methylmalonyl-CoA(5-) <=> (S)-methylmalonyl-CoA(5-)  (intracellular)
   Genes: G432_10985

17. Propanoyl-CoA:carbon-dioxide ligase (ADP-forming), EC 6.4.1.3
   H(+) + (S)-methylmalonyl-CoA(5-) + ADP + phosphate <=> ATP + bicarbonate + propionyl-CoA(4-)  (intracellular)
   Genes: G432_10955 or G432_10990

18. 2-Phosphoglycolate phosphohydrolase, EC 3.1.3.18
   H2O + 2-phosphonatoglycolate(3-) <=> glycolate + phosphate  (intracellular)
   Genes: G432_01500 or G432_07035

19. (R)-3-Hydroxybutanoyl-CoA:NADP+ oxidoreductase, EC 1.1.1.36
   H(+) + acetoacetyl-CoA(4-) + NADPH <=> (R)-3-hydroxybutanoyl-CoA(4-) + NADP(+)  (intracellular)
   Genes: G432_13245

20. (2S)-ethylmalonyl-CoA epimerase, EC 5.1.99.1
   (2S)-ethylmalonyl-CoA <=> (S)-ethylmalonyl-CoA  (intracellular)
   Genes: G432_10985

21. D-Ribulose 1,5-bisphosphate oxygenase, EC 4.1.1.-, 4.1.1.39
   2 H(+) + 3-phospho-D-glycerate + 2-phosphonatoglycolate(3-) <=> D-ribulose 1,5-bisphosphate(4-) + dioxygen  (intracellular)
   Genes: G432_02555 or G432_10185

22. hydrogen-peroxide:hydrogen-peroxide oxidoreductase, EC 1.11.1.21, 1.11.1.6
   2 H2O + dioxygen <=> 2 hydrogen peroxide  (intracellular)
   Genes: G432_11655 or G432_16920

Genes: G432_10690, G432_02790, G432_00485, G432_06315, G432_13285, G432_03965, G432_04820, G432_04855, G432_07385, G432_11360, G432_14485, G432_16160, G432_19925, G432_20865, G432_02715, G432_10315, G432_10345, G432_04090, G432_01365, G432_10975, G432_10985, G432_10955, G432_10990, G432_01855, G432_05355, G432_09405, G432_02145, G432_06335, G432_01500, G432_07035, G432_13245, G432_01360, G432_11655, G432_16920, G432_02555, G432_10185

Subsystem: Glyoxylate and dicarboxylate metabolism